One subsystem of AGORA2 Mycoplasma hyopneumoniae 168 L, a genome-scale metabolic model of Mycoplasma hyopneumoniae 168 L, version 2.01: 11 reactions and 5 genes.
Reactions are grouped by the subsystem they have in other AGORA2 strains.

- 5-Hydroxy-2-oxo-4-ureido-2,5-dihydro-1H-imidazole-5-carboxylate + H+ -> (R)-Allantoin + CO2 in the cytoplasm. R06605 (unclear reaction, KEGG), no gene assigned. MetaNetX MNXR74782.
- H2O + IMP -> Inosine + phosphate in the cytoplasm. 5-Nucleotidase (IMP) (EC 3.1.3.5, 3.1.3.99), encoded by MHP168L_RS03355. Rhea 27721; KEGG R01126; MetaNetX MNXR102030.
- Inosine + phosphate <-> Hypoxanthine + alpha-D-Ribose 1-phosphate in the cytoplasm. Purine-Nucleoside Phosphorylase (Inosine) (EC 2.4.2.1, 2.4.2.15), encoded by MHP168L_RS00415 or WP_014579579.1. Rhea 27649; KEGG R01863; MetaNetX MNXR103347.
- Deoxyinosine + phosphate <-> 2-Deoxy-D-ribose 1-phosphate + Hypoxanthine in the cytoplasm. Purine-Nucleoside Phosphorylase (Deoxyinosine) (EC 2.4.2.1, 2.4.2.4), encoded by MHP168L_RS00415 or WP_014579579.1. Rhea 27753; KEGG R02748; MetaNetX MNXR103348.
- 2-deoxyadenosine + phosphate <-> 2-Deoxy-D-ribose 1-phosphate + Adenine in the cytoplasm. Purine-Nucleoside Phosphorylase (Deoxyadenosine) (EC 2.4.2.1), encoded by MHP168L_RS00415 or WP_014579579.1. Rhea 27745; KEGG R02557; MetaNetX MNXR103344.
- Deoxyguanosine + phosphate <-> 2-Deoxy-D-ribose 1-phosphate + Guanine in the cytoplasm. Purine-Nucleoside Phosphorylase (Deoxyguanosine) (EC 2.4.2.1, 2.4.2.4), encoded by MHP168L_RS00415 or WP_014579579.1. Rhea 27741; KEGG R01969; MetaNetX MNXR103346.
- Guanosine + phosphate <-> Guanine + alpha-D-Ribose 1-phosphate in the cytoplasm. Purine-Nucleoside Phosphorylase (Guanosine) (EC 2.4.2.1, 2.4.2.15), encoded by MHP168L_RS00415 or WP_014579579.1. Rhea 13236; KEGG R02147; MetaNetX MNXR103345.
- Nebularine + phosphate <-> Purine + alpha-D-Ribose 1-phosphate in the cytoplasm. Purine nucleoside:orthophosphate ribosyltransferase, encoded by WP_014579579.1.
- phosphate + Urate-3-ribonucleoside <-> alpha-D-Ribose 1-phosphate + Urate in the cytoplasm. Urate-3-ribonucleoside:orthophosphate D-ribosyltransferase, encoded by MHP168L_RS00410.
- 5-Hydroxyisourate + H2O <-> Allantoin + CO2 in the cytoplasm. RE3352C, no gene assigned. MetaNetX MNXR93881.
- Diphosphate + Xanthosine 5-phosphate <-> 5-Phospho-alpha-D-ribose 1-diphosphate + Xanthine in the cytoplasm. Xanthine phosphoribosyltransferase, reversible (EC 2.4.2.22, 2.4.2.8), encoded by MHP168L_RS01495. MetaNetX MNXR70076.

Subsystem: Purine catabolism